Glycerol degradation via glycerol kinase pathway in Roseococcus suduntuyensis

Class: Polyol metabolism. Proteins placed by automatic annotation (unreviewed entries).

Sub-pathway: sn-glycerol 3-phosphate from glycerol
Step 1 of 1: glycerol kinase (EC 2.7.1.30). Genes: glpK (GGQ83_001501, A0A840ACU5)
  glycerol + ATP = sn-glycerol 3-phosphate + ADP + H(+) [RHEA:21644]
